Organism: Colletotrichum shisoi. Proteins placed by automatic annotation (unreviewed entries).

Sub-pathway: (S)-tetrahydrodipicolinate from L-aspartate
Step 2 of 4: aspartate-semialdehyde dehydrogenase (EC 1.2.1.11). Genes: CSHISOI_00178 (A0A5Q4C7C7)
  L-aspartate 4-semialdehyde + phosphate + NADP(+) = 4-phospho-L-aspartate + NADPH + H(+) [RHEA:24284]

Pathway: L-lysine biosynthesis via DAP pathway (amino-acid biosynthesis) in Colletotrichum shisoi.
